A KEGG organism pathway
Organism: Sphingosinicella sp. BN140058 (Prokaryotes > Bacteria > Alphaproteobacteria > Sphingosinicella)
Derived from the reference map by orthology, which does not show that the pathway is active here.
Only part of this genome's gene assignments is listed here.

[Reactions]
* Perillyl aldehyde => Perillic acid. Perillyl aldehyde + H2O + NAD+ <=> Perillic acid + NADH + H+ (R06366, EC 1.2.1.3). Catalysed by aldehyde dehydrogenase (NAD+): ETR14_02160.

This pathway is Limonene and pinene degradation - Sphingosinicella sp. BN140058.
KEGG pathway sphs00903
Class: Metabolism > Metabolism of terpenoids and polyketides
